Organism: Camptotheca acuminata
Source: CacuminataCyc enzyme list, placed on PMN pathways by enzyme name (computationally predicted pathway/genome database)

Reaction steps:
1. dioxygen + α-linolenate => 13(S)-HPOTE (EC 1.13.11.12)
   enzyme: linolenate 13S-lipoxygenase, encoded by CACGENE07257, CACGENE10209, CACGENE10210, CACGENE18019, CACGENE00574, CACGENE19357, CACGENE20482, CACGENE06243
2. 13(S)-HPOTE => (9Z)-12-oxo-dodec-9-enoate + (Z)-3-hexanal (EC 4.2.1.M19, 4.2.1.M17)
   enzyme: 13-HPOTE lyase, encoded by CACGENE13814, CACGENE24000
3. (Z)-3-hexanal => (E)-2-hexenal (spontaneous)
4. (E)-2-hexenal + NADPH + H+ => (E)-2-hexenol + NADP+ (EC 1.1.1.2)
   enzyme: trans-2-hexenal reductase, encoded by CACGENE14417, CACGENE15471, CACGENE15473, CACGENE17686, CACGENE02578, CACGENE02580, CACGENE22161, CACGENE24503, CACGENE05190
5. (Z)-3-hexanal + NADH + H+ => (Z)-hex-3-en-ol + NAD+
   no enzyme is linked to this step in the database
   follows step 2
6. acetyl-CoA + (Z)-hex-3-en-ol => (3Z)-hex-3-en-1-yl acetate + coenzyme A (EC 2.3.1.195)
   no enzyme is linked to this step in the database
7. linoleate + dioxygen => (13S)-HPODE (EC 1.13.11.12)
   enzyme: linoleate 13S-lipoxygenase, encoded by CACGENE07257, CACGENE10209, CACGENE10210, CACGENE18019, CACGENE00574, CACGENE19357, CACGENE20482, CACGENE06243
8. (13S)-HPODE => (9Z)-12-oxo-dodec-9-enoate + 1-hexanal (EC 4.2.1.M19, 4.2.1.M17)
   enzyme: 13-HPODE lyase, encoded by CACGENE13814, CACGENE24000
9. (9Z)-12-oxo-dodec-9-enoate => traumatin
   no enzyme is linked to this step in the database
   follows step 2

Genes (19): CACGENE07257, CACGENE10209, CACGENE10210, CACGENE18019, CACGENE00574, CACGENE19357, CACGENE20482, CACGENE06243, CACGENE13814, CACGENE24000, CACGENE14417, CACGENE15471, CACGENE15473, CACGENE17686, CACGENE02578, CACGENE02580, CACGENE22161, CACGENE24503, CACGENE05190

The pathway described above is: traumatin and (Z)-3-hexen-1-yl acetate biosynthesis

Identifier: PWY-5410
Synonyms: 13-lipoxygenase and 13-hydroperoxide lyase pathway; 13-LOX and 13-HPL pathway
Pathway class: Fatty Acid Derivative Biosynthesis
Evidence in the reference record: experimental
References: PMID 1221977, 11828481, 7567995, 9701595

Summary (from the reference record of this pathway):
Lipoxygenases (LOX) are ubiquitous enzymes in eukaryotes. Depending on the positional specificities, they are further classified as 9-LOX and 13-LOX, converting poly unsaturated fatty acids to 9-hydroperoxides and 13-hydroperoxides, respectively. In plants, most reported LOXs are 13-LOXs, which is important in the biosynthesis of the plant hormone jasmonic acid (jasmonic acid biosynthesis). The hydroperoxide intermediates can be converted to aldehydes and oxoacids by hydroperoxide lyases (HPL). HPLs are divided into two groups, 9-HPL and 13-HPL, depending on their substrate preferences, either being 9-hydroperoxides, or 13-hydroperoxides. 13-HPL activity has been detected in many plants. It leads to the biosynthesis of the regulatory molecule traumatin (12-oxo-trans-10-dodecenoate). In addition, the aldehydes and alcohols produced by 13-HPL give the flavors and tastes to plants, such as the cucumber odor.
